Organism: Dioscorea dumetorum
Source: MapMan bin assignment (PLAZA 5.0)

Genes assigned to this bin (1):
- DDU479G0157

MapMan bin: Protein biosynthesis > mRNA quality control > NMD Nonsense-Mediated Decay > eRF1-eRF3 aberrant mRNA detection complex > GTPase component eRF3
Identifier: 17.3.2.1.2
Parent bin: Protein biosynthesis > mRNA quality control > NMD Nonsense-Mediated Decay > eRF1-eRF3 aberrant mRNA detection complex
